Mitophagy - animal - Epinephelus lanceolatus (giant grouper)
KEGG pathway ely04137
Organism: Epinephelus lanceolatus (giant grouper) (Eukaryotes > Animals > Fishes > other Teleostei)
Genes are placed on KEGG's reference pathway by orthology. The organism may not use every step.
Class: Cellular Processes > Transport and catabolism

Mitochondria act as the energy powerhouse of the cell, and are essential for eukaryotic cells to grow and function normally. However, deleterious byproducts of oxidative phosphorylation process called reactive oxidative species (ROS) lead to mitochondrial dysfunction. If the damage is too excessive to be repaired, such mitochondria are selectively recognized and targeted for degradation by a specific mode of autophagy, termed mitophagy. The loss of the mitochondrial membrane potential can induce mitophagy, involving the kinase PINK1 and the E3 ligase Parkin. PINK1 serves as the sensor for the mitochondrial depolarization and recruits Parkin, followed by ubiquitin-dependent recruitment of mitophagy receptors. There are also several PINK1/Parkin-independent mitophagy pathways, in which a group of LIR-containing receptors are required in response to different stimuli. Mitophagy contributes to the maintenance of a healthy mitochondrial network and the prevention of programmed cell death.

[Interactions and regulation (reference wiring, genes placed by orthology)]
- 117256599 [AMFR]/117262907 [AMFR] activates the complex of rps27a/ubb/ubc + mfn1b group (mfn1b, mfn1a, mfn2, rhot1b, rhot1a, rhot2, fkbp8, fkbp16, tomm70) by ubiquitination.
- smurf1/smurf2/117255527 [SMURF] activates the complex of rps27a/ubb/ubc + mfn1b group by ubiquitination.
- traf2b/117252396 [TRAF2]/117270142 [TRAF2] activates the complex of rps27a/ubb/ubc + mfn1b group by ubiquitination.
- ambra1b activates pink1 and huwe1.
- pink1 activates bcl2l1/117256519 [BCL2L1] by phosphorylation.
- bcl2l1/117256519 [BCL2L1] inhibits pgam5.
- pgam5 inhibits fundc1/117250081 [FUNDC1] by dephosphorylation.
- fundc1/117250081 [FUNDC1] binds map1lc3c group (map1lc3c, map1lc3cl, map1lc3a, map1lc3b, 117246510 [GABARAP], 117251716 [GABARAP], zgc:92606).
- huwe1 activates the complex of rps27a/ubb/ubc + mfn1b group by ubiquitination.
- The complex of pink1 + tomm40l/tomm40/117263644 [TOM40] + tomm70 + tomm20a/117255924 [TOM20] + tomm7 activates siah1, arih1 and becn1.
- The complex of pink1 + tomm40l/tomm40/117263644 [TOM40] + tomm70 + tomm20a/117255924 [TOM20] + tomm7 activates prkn by phosphorylation.
- arih1 activates the complex of rps27a/ubb/ubc + mfn1b group by ubiquitination.
- siah1 activates the complex of rps27a/ubb/ubc + mfn1b group by ubiquitination.
- prkn activates the complex of rps27a/ubb/ubc + mfn1b group by ubiquitination.
- prkn inhibits mfn2.
- mfn2 binds opa1.
- mul1/mul3/mul2 activates the complex of rps27a/ubb/ubc + mfn1b group by ubiquitination.
- tbk1 activates sqstm1, calcoco2 and optn by phosphorylation.
- calcoco2 binds map1lc3c group.
- sqstm1 binds map1lc3c group.
- optn binds map1lc3c group.
- usp8 activates prkn.
- usp15 inhibits mfn1b group.
- mfn1b group binds tax1bp1a/tax1bp1b, sqstm1, calcoco2, optn and nbr1a/nbr1b.
- tax1bp1a/tax1bp1b binds map1lc3c group.
- nbr1a/nbr1b binds map1lc3c group.
- usp30 inhibits mfn1b group.
- csnk2a4 group (csnk2a4, csnk2a2a, csnk2a2b, csnk2b, 117265202 [CSNK2A], 117265654 [CSNK2B]) inhibits fundc1/117250081 [FUNDC1] by phosphorylation.
- src/117256813 [SRC] inhibits fundc1/117250081 [FUNDC1] by phosphorylation.
- ulk1a/ulk1b activates fundc1/117250081 [FUNDC1], 117248309 [BNIP3]/117269395 [BNIP3] and bnip3la/bnip3lb by phosphorylation.
- bnip3la/bnip3lb binds map1lc3c group.
- 117248309 [BNIP3]/117269395 [BNIP3] binds map1lc3c group.
- eif2ak3 activates eif2s1b by phosphorylation.
- eif2s1b activates atf4a/atf4b.
- atf4a/atf4b induces expression of prkn.
- kras group (kras, mrasa, rras2, prrg2, rras, 117262369 [HRAS], zgc:55558) indirectly activates hif1al/hif1aa.
- hif1al/hif1aa induces expression of 117248309 [BNIP3]/117269395 [BNIP3] and bnip3la/bnip3lb.
- mapk8b group (mapk8b, mapk8a, mapk9, mapk10) activates jun/june/117271897 [JUN] by phosphorylation.
- e2f1 induces expression of 117248309 [BNIP3]/117269395 [BNIP3].
- rela represses expression of 117248309 [BNIP3]/117269395 [BNIP3].
- bcl2l13 binds map1lc3c group.
- fkbp8/fkbp16 binds map1lc3c group.
- mul1/mul3/mul2 binds map1lc3c group.
- samm50l/samm50 binds map1lc3c group.
- phb2b/phb2a binds map1lc3c group.
- nlrx1 binds map1lc3c group.
- mtx3/mtx1a/mtx2 binds map1lc3c group.
- foxo6b/foxo3a/foxo3b activates cited2.
- cited2 represses expression of bnip3la/bnip3lb.
- sp1 induces expression of bnip3la/bnip3lb.
- tp53 induces expression of bnip3la/bnip3lb.
- rabgef1l/rabgef1/117253238 [RABGEF1] activates rab5aa group (rab5aa, rab5ab, rab5b, rab5c, 117260217 [RAB5C]).
- The complex of mon1bb/mon1a + ccz1 activates rab7a/si:dkey-13a21.4/117257148 [RAB7A].
- prkn indirectly activates mitfa/117258432 [MITF], tfeb and tfe3b/tfe3a.
- fis1 activates tbc1d15/tbc1d17/117265603 [TBC1D15].
- tbc1d15/tbc1d17/117265603 [TBC1D15] activates rab7a/si:dkey-13a21.4/117257148 [RAB7A].

[Genes]
- 117262369: GTPase HRas [K02833]
- rps27a (117248815): ubiquitin-40S ribosomal protein S27a [K02977]
- csnk2a4 (117256848): casein kinase II subunit alpha isoform X1 [K03097; EC 2.7.11.1]
- csnk2a2a (117257262): casein kinase II subunit alpha'-like [K03097; EC 2.7.11.1]
- csnk2a2b (117262615): casein kinase II subunit alpha' [K03097; EC 2.7.11.1]
- 117265202: casein kinase II subunit alpha-like [K03097; EC 2.7.11.1]
- csnk2b (117263764): casein kinase II subunit beta [K03115]
- 117265654: casein kinase II subunit beta [K03115]
- 117252396: TNF receptor-associated factor 2-like isoform X1 [K03173; EC 2.3.2.27]
- traf2b (117269357): TNF receptor-associated factor 2 isoform X1 [K03173; EC 2.3.2.27]
- 117270142: TNF receptor-associated factor 2-like [K03173; EC 2.3.2.27]
- eif2s1b (117270636): translation initiation factor 2 subunit 1 [K03237]
- atf4a (117255624): cyclic AMP-dependent transcription factor ATF-4 [K04374]
- atf4b (117269048): activating transcription factor 4b [K04374]
- mapk8b (117246944): LOW QUALITY PROTEIN: mitogen-activated protein kinase 8 [K04440; EC 2.7.11.24]
- mapk8a (117248336): mitogen-activated protein kinase 8 isoform X1 [K04440; EC 2.7.11.24]
- mapk9 (117260760): mitogen-activated protein kinase 9 isoform X1 [K04440; EC 2.7.11.24]
- mapk10 (117269589): mitogen-activated protein kinase 10 isoform X1 [K04440; EC 2.7.11.24]
- jun (117253294): transcription factor AP-1 [K04448]
- june (117269419): junE proto-oncogene, AP-1 transcription factor subunit [K04448]
- 117271897: transcription factor AP-1-like [K04448]
- tp53 (117246251): cellular tumor antigen p53 [K04451]
- siah1 (117262555): E3 ubiquitin-protein ligase SIAH1 [K04506; EC 2.3.2.27]
- prkn (117247857): parkin [K04556; EC 2.3.2.31]
- 117256519: bcl-2-like protein 1 [K04570]
- bcl2l1 (117258247): bcl-2-like protein 1 [K04570]
- 117255527: E3 ubiquitin-protein ligase SMURF2-like [K04678; EC 2.3.2.26]
- smurf1 (117268066): E3 ubiquitin-protein ligase SMURF1 isoform X1 [K04678; EC 2.3.2.26]
- smurf2 (117268230): E3 ubiquitin-protein ligase SMURF2 isoform X1 [K04678; EC 2.3.2.26]
- sp1 (117256362): transcription factor Sp1 isoform X1 [K04684]
- rela (117246128): transcription factor p65 [K04735]
- tbk1 (117249427): serine/threonine-protein kinase TBK1 [K05410; EC 2.7.11.10]
- pink1 (117258905): serine/threonine-protein kinase PINK1, mitochondrial [K05688; EC 2.7.11.1]
- 117256813: proto-oncogene tyrosine-protein kinase Src-like isoform X1 [K05704; EC 2.7.10.2]
- src (117258173): proto-oncogene tyrosine-protein kinase Src isoform X1 [K05704; EC 2.7.10.2]
- mfn2 (117258271): mitofusin 2 [K06030; EC 3.6.5.-]
- samm50l (117249349): sorting and assembly machinery component 50 homolog B [K07277]
- samm50 (117262394): sorting and assembly machinery component 50 homolog A isoform X1 [K07277]
- kras (117262168): GTPase KRas isoform X1 [K07827]
- zgc:55558 (117268371): GTPase HRas [K07827]
- rras2 (117258215): ras-related protein R-Ras2 [K07830]
- prrg2 (117267799): dexamethasone-induced Ras-related protein 1-like isoform X1 [K07830]
- rras (144458298): Ras-related protein R-Ras2 [K07830]
- mrasa (117251311): Ras-related protein M-Ras [K07831]
- rhot1b (117254622): mitochondrial Rho GTPase 1 [K07870; EC 3.6.5.-]
- rhot1a (117268405): mitochondrial Rho GTPase 1 [K07870; EC 3.6.5.-]
- rhot2 (117247599): mitochondrial Rho GTPase 2 [K07871; EC 3.6.5.-]
- rab5aa (117263853): ras-related protein Rab-5A [K07887]
- rab5ab (117265762): RAB5A, member RAS oncogene family, b [K07887]
- rab5b (117251513): ras-related protein Rab-5B [K07888]
- 117260217: ras-related protein Rab-5C-like [K07889]
- rab5c (117268908): ras-related protein Rab-5C [K07889]
- si:dkey-13a21.4 (117256709): ras-related protein rab7 [K07897; EC 3.6.5.2]
- rab7a (117257118): ras-related protein Rab-7a [K07897; EC 3.6.5.2]
- 117257148: ras-related protein rab7-like [K07897; EC 3.6.5.2]
- hif1al (117259712): hypoxia inducible factor 1 subunit alpha, like isoform X1 [K08268]
- hif1aa (117266996): hypoxia inducible factor 1 subunit alpha a isoform X1 [K08268]
- becn1 (117260294): beclin [K08334]
- 117246510: gamma-aminobutyric acid receptor-associated protein [K08341]
- 117251716: gamma-aminobutyric acid receptor-associated protein-like 2 [K08341]
- zgc:92606 (117265251): gamma-aminobutyric acid receptor-associated protein-like 1 [K08341]
- ubb (117263822): polyubiquitin-B isoform X1 [K08770]
- ubc (117269210): ubiquitin B/C [K08770]
- eif2ak3 (117267120): eukaryotic translation initiation factor 2-alpha kinase 3 [K08860; EC 2.7.11.1]
- tfe3b (117257322): transcription factor E3b isoform X1 [K09105]
- tfe3a (117258187): transcription factor E3a [K09105]
- foxo6b (117264189): forkhead box protein O6b [K09408]
- foxo3a (117267400): forkhead box protein O3a [K09408]
- foxo3b (117270659): forkhead box protein O3B [K09408]
- mitfa (117256410): melanocyte inducing transcription factor a isoform X1 [K09455]
- 117258432: microphthalmia-associated transcription factor-like isoform X1 [K09455]
- fkbp8 (117254405): peptidyl-prolyl cis-trans isomerase FKBP8 [K09574; EC 5.2.1.8]
- fkbp16 (117262035): peptidyl-prolyl cis-trans isomerase FKBP8 [K09574; EC 5.2.1.8]
- map1lc3c (117255732): microtubule-associated protein 1 light chain [K10435]
- map1lc3cl (117256711): microtubule-associated protein 1 light chain [K10435]
- map1lc3a (117257269): microtubule-associated protein 1 light chain [K10435]
- map1lc3b (117262777): microtubule-associated protein 1 light chain [K10435]
- huwe1 (117258410): E3 ubiquitin-protein ligase HUWE1 [K10592; EC 2.3.2.26]
- 117256599: E3 ubiquitin-protein ligase AMFR-like [K10636; EC 2.3.2.36]
- 117262907: E3 ubiquitin-protein ligase AMFR-like [K10636; EC 2.3.2.36]
- tomm40l (117263223): mitochondrial import receptor subunit TOM40B [K11518]
- 117263644: mitochondrial import receptor subunit TOM40B [K11518]
- tomm40 (117265449): mitochondrial import receptor subunit TOM40 homolog [K11518]
- usp8 (117254550): ubiquitin carboxyl-terminal hydrolase 8 [K11839; EC 3.4.19.12]
- usp30 (117251997): ubiquitin carboxyl-terminal hydrolase 30 [K11851; EC 3.4.19.12]
- arih1 (117262378): ariadne-1 [K11968; EC 2.3.2.31]
- nlrx1 (117259736): NLR family member X1 isoform X1 [K12653]
- vcp (117252412): transitional endoplasmic reticulum ATPase [K13525]
- zgc:136908 (117255818): transitional endoplasmic reticulum ATPase [K13525]
- sqstm1 (117258640): sequestosome-1 isoform X1 [K14381]
- 117248309: BCL2/adenovirus E1B 19 kDa protein-interacting protein 3 [K15464]
- 117269395: BCL2/adenovirus E1B 19 kDa protein-interacting protein 3 [K15464]
- bnip3la (117251970): BCL2 interacting protein 3 like a [K15465]
- bnip3lb (117269537): BCL2 interacting protein 3 like b [K15465]
- bcl2l13 (117261636): Bcl-2-like protein 13 [K15485]
- tfeb (117257237): transcription factor EB isoform X1 [K15590]
- pgam5 (117252391): serine/threonine-protein phosphatase PGAM5 [K15637; EC 3.1.3.16]
- mul1 (117257737): E3 ubiquitin-protein ligase MUL1 [K15688; EC 2.3.2.27]
- mul3 (117272221): E3 ubiquitin-protein ligase MUL1 [K15688; EC 2.3.2.27]
- mul2 (117272231): E3 ubiquitin-protein ligase MUL1 [K15688; EC 2.3.2.27]
- opa1 (117253960): optic atrophy protein 1 [K17079; EC 3.6.5.5]
- phb2b (117253318): prohibitin-2b [K17081]
- phb2a (117272554): prohibitin-2a [K17081]
- e2f1 (144464164): transcription factor E2F1 [K17454]
- tomm70 (117254396): mitochondrial import receptor subunit TOM70 [K17768]
- tomm20a (117248035): translocase of outer mitochondrial membrane 20 [K17770]
- 117255924: mitochondrial import receptor subunit TOM20 homolog [K17770]
- tomm7 (117263413): mitochondrial import receptor subunit TOM7 homolog [K17771]
- mtx3 (117251895): metaxin [K17776]
- mtx1a (117265520): metaxin [K17776]
- mtx2 (117266219): metaxin [K17776]
- atg9a (117267315): autophagy-related protein 9 [K17907]
- atg9b (117271542): autophagy-related protein 9 [K17907]
- fis1 (117272711): mitochondrial fission 1 protein [K17969]
- ambra1b (117262006): activating molecule in BECN1-regulated autophagy protein 1 [K17985]
- 117250081: FUN14 domain-containing protein 1 [K17986]
- fundc1 (117251078): FUN14 domain-containing protein 1 [K17986]
- nbr1a (117247052): next to BRCA1 gene 1 protein [K17987]
- nbr1b (117268008): next to BRCA1 gene 1 protein [K17987]
- tbc1d17 (117269023): TBC1 domain family member 17 [K19945]
- optn (117249351): optineurin [K19946]
- 117253238: Rab5 GDP/GTP exchange factor [K20131]
- rabgef1l (117259554): Rab5 GDP/GTP exchange factor [K20131]
- rabgef1 (117263277): Rab5 GDP/GTP exchange factor [K20131]
- tbc1d15 (117262810): TBC1 domain family member 15 [K20168]
- 117265603: TBC1 domain family member 15 [K20168]
- mon1bb (117256580): vacuolar fusion protein MON1 [K20195]
- mon1a (117256885): vacuolar fusion protein MON1 [K20195]
- usp15 (117249246): ubiquitin carboxyl-terminal hydrolase 15 [K21343; EC 3.4.19.12]
- tax1bp1a (117264133): Tax1-binding protein 1 [K21347]
- tax1bp1b (117265322): Tax1-binding protein 1 [K21347]
- calcoco2 (117247082): calcium-binding and coiled-coil domain-containing protein 2 [K21348]
- mfn1b (117253999): mitofusin 1 [K21356; EC 3.6.5.-]
- mfn1a (117271413): mitofusin 1 [K21356; EC 3.6.5.-]
- ulk1a (117253150): serine/threonine-protein kinase ULK1a isoform X1 [K21357; EC 2.7.11.1]
- ulk1b (117269688): serine/threonine-protein kinase ULK1 [K21357; EC 2.7.11.1]
- cited2 (117271232): Cbp/p300-interacting transactivator 2 [K21361]
- ccz1 (117246736): vacuolar fusion protein CCZ1, animal type [K27045]
